# Pyruvate metabolism - Sporolactobacillus terrae
KEGG pathway stea00620
Organism: Sporolactobacillus terrae (Prokaryotes > Bacteria > Bacilli > Sporolactobacillus)
Genes are placed on KEGG's reference pathway by orthology. The organism may not use every step.
Class: Metabolism > Carbohydrate metabolism

[Pyruvate oxidation, pyruvate => acetyl-CoA (module M00307, complete in this genome)]
1) Pyruvate + Thiamin diphosphate => 2-(alpha-Hydroxyethyl)thiamine diphosphate. Pyruvate + Thiamin diphosphate <=> 2-(alpha-Hydroxyethyl)thiamine diphosphate + CO2 (R00014, EC 1.2.4.1). Catalysed by pyruvate dehydrogenase E1 component subunit alpha: pdhA (C0679_06105); pyruvate dehydrogenase E1 component subunit beta: C0679_06110.
2) 2-(alpha-Hydroxyethyl)thiamine diphosphate + Enzyme N6-(lipoyl)lysine <=> [Dihydrolipoyllysine-residue acetyltransferase] S-acetyldihydrolipoyllysine + Thiamin diphosphate (R03270, EC 1.2.4.1). Catalysed by pyruvate dehydrogenase E1 component subunit alpha: pdhA; pyruvate dehydrogenase E1 component subunit beta: C0679_06110.
3) [Dihydrolipoyllysine-residue acetyltransferase] S-acetyldihydrolipoyllysine <=> Acetyl-CoA + Enzyme N6-(dihydrolipoyl)lysine. Acetyl-CoA + Enzyme N6-(dihydrolipoyl)lysine <=> CoA + [Dihydrolipoyllysine-residue acetyltransferase] S-acetyldihydrolipoyllysine (R02569, EC 2.3.1.12). Catalysed by pyruvate dehydrogenase E2 component (dihydrolipoyllysine-residue acetyltransferase): C0679_06115, C0679_08510.
- Alternative to steps 1-3: Pyruvate => Acetyl-CoA. Pyruvate + CoA + NAD+ <=> Acetyl-CoA + CO2 + NADH + H+ (R00209, EC 1.2.1.104). Catalysed by pyruvate dehydrogenase E1 component subunit alpha: pdhA; pyruvate dehydrogenase E1 component subunit beta: C0679_06110; dihydrolipoyl dehydrogenase: lpdA (C0679_06120), lpdA (C0679_08595); pyruvate dehydrogenase E2 component (dihydrolipoyllysine-residue acetyltransferase): C0679_06115, C0679_08510.
4) Enzyme N6-(dihydrolipoyl)lysine <=> Enzyme N6-(lipoyl)lysine. Enzyme N6-(dihydrolipoyl)lysine + NAD+ <=> Enzyme N6-(lipoyl)lysine + NADH + H+ (R07618, EC 1.8.1.4). Catalysed by dihydrolipoyl dehydrogenase: lpdA.

[Phosphate acetyltransferase-acetate kinase pathway, acetyl-CoA => acetate (module M00579, complete in this genome)]
1) Acetyl-CoA <=> Acetyl phosphate. Acetyl-CoA + Orthophosphate <=> CoA + Acetyl phosphate (R00230, EC 2.3.1.8). Catalysed by phosphate acetyltransferase: pta (C0679_14530).
2) Acetyl phosphate <=> Acetate. ATP + Acetate <=> ADP + Acetyl phosphate (R00315, EC 2.7.2.1). Catalysed by acetate kinase: C0679_10485.

[Further reactions]
- Phosphoenolpyruvate => Pyruvate. ATP + Pyruvate <=> ADP + Phosphoenolpyruvate (R00200, EC 2.7.1.40). Catalysed by pyruvate kinase: pyk (C0679_10440).
- Pyruvate => Acetyl phosphate. Pyruvate + Orthophosphate + Oxygen <=> Acetyl phosphate + Hydrogen peroxide + CO2 (R00207, EC 1.2.3.3). Catalysed by pyruvate oxidase: C0679_07330.
- Acetyl phosphate => Acetate. Acetyl phosphate + H2O <=> Acetate + Orthophosphate (R00317, EC 3.6.1.7). Catalysed by acylphosphatase: C0679_09615.
- Acetyl-CoA + Formate <=> Pyruvate. Acetyl-CoA + Formate <=> CoA + Pyruvate (R00212, EC 2.3.1.54). Catalysed by formate C-acetyltransferase: C0679_11030.
- Acetate <=> Acetyl adenylate. ATP + Acetate <=> Diphosphate + Acetyl adenylate (R00316, EC 6.2.1.1). Catalysed by acetyl-CoA synthetase: C0679_07820.
- Acetyl adenylate <=> Acetyl-CoA. Acetyl adenylate + CoA <=> AMP + Acetyl-CoA (R00236, EC 6.2.1.1). Catalysed by acetyl-CoA synthetase: C0679_07820.
- Pyruvate => Oxaloacetate. ATP + Pyruvate + HCO3- <=> ADP + Orthophosphate + Oxaloacetate (R00344, EC 6.4.1.1). Catalysed by pyruvate carboxylase: pyc (C0679_06165).
- Acetyl-CoA => Malonyl-CoA. ATP + Acetyl-CoA + HCO3- <=> ADP + Orthophosphate + Malonyl-CoA (R00742, EC 6.4.1.2). Catalysed by acetyl-CoA carboxylase, biotin carboxylase subunit: accC (C0679_08855); acetyl-CoA carboxylase carboxyl transferase subunit alpha: C0679_10450; acetyl-CoA carboxylase carboxyl transferase subunit beta: C0679_10455; acetyl-CoA carboxylase biotin carboxyl carrier protein: accB (C0679_08860).
- Acetyl-CoA => alpha-Isopropylmalate. alpha-Isopropylmalate + CoA <=> Acetyl-CoA + 3-Methyl-2-oxobutanoic acid + H2O (R01213, EC 2.3.3.13). Catalysed by 2-isopropylmalate synthase: C0679_09110.
- (R)-Lactate <=> Pyruvate. (R)-Lactate + NAD+ <=> Pyruvate + NADH + H+ (R00704, EC 1.1.1.28). Catalysed by D-lactate dehydrogenase: C0679_01705, C0679_13090.
- Oxaloacetate <=> Phosphoenolpyruvate. ATP + Oxaloacetate <=> ADP + Phosphoenolpyruvate + CO2 (R00341, EC 4.1.1.49). Catalysed by phosphoenolpyruvate carboxykinase (ATP): pckA (C0679_10710).
- Phosphoenolpyruvate => Pyruvate. Nucleoside triphosphate + Pyruvate <=> NDP + Phosphoenolpyruvate (R02320, EC 2.7.1.40). Catalysed by pyruvate kinase: pyk.
- (S)-Malate <=> Fumarate. (S)-Malate <=> Fumarate + H2O (R01082, EC 4.2.1.2). Catalysed by fumarate hydratase, class II: fumC (C0679_10260).
- (S)-Malate => (S)-Lactate. (S)-Malate <=> (S)-Lactate + CO2 (R11074, EC 4.1.1.101). Catalysed by malolactic enzyme: C0679_15325.
- (S)-Lactate <=> Pyruvate. (S)-Lactate + NAD+ <=> Pyruvate + NADH + H+ (R00703, EC 1.1.1.27). Catalysed by L-lactate dehydrogenase: C0679_12530, C0679_12930.
- (S)-Lactate <=> (R)-Lactate (R01450, EC 5.1.2.1). Catalysed by lactate racemase: C0679_13190.
- Acetaldehyde <=> Acetyl-CoA. Acetaldehyde + CoA + NAD+ <=> Acetyl-CoA + NADH + H+ (R00228, EC 1.2.1.10). Catalysed by acetaldehyde dehydrogenase / alcohol dehydrogenase: C0679_13210.
- Acetaldehyde <=> Acetate. Acetaldehyde + NAD+ + H2O <=> Acetate + NADH + H+ (R00710, EC 1.2.1.3). Catalysed by aldehyde dehydrogenase (NAD+): C0679_15045.
- Ethanol <=> Acetaldehyde. Ethanol + NAD+ <=> Acetaldehyde + NADH + H+ (R00754, EC 1.1.1.1). Catalysed by acetaldehyde dehydrogenase / alcohol dehydrogenase: C0679_13210.
- (R)-S-Lactoylglutathione => (R)-Lactate. (R)-S-Lactoylglutathione + H2O <=> Glutathione + (R)-Lactate (R01736, EC 3.1.2.6). Catalysed by hydroxyacylglutathione hydrolase: C0679_09230.
- Methylglyoxal <=> (S)-Lactaldehyde. (S)-Lactaldehyde + NADP+ <=> Methylglyoxal + NADPH + H+ (R02260, EC 1.1.1.283). Catalysed by methylglyoxal/glyoxal reductase: C0679_02070.

[Compounds on the reference map, across all species]
Pyruvate; Acetyl-CoA; Acetate; Oxaloacetate; Succinate; Formate; Thiamin diphosphate; Phosphoenolpyruvate; Malonyl-CoA; Acetaldehyde; Fumarate; (S)-Malate; (S)-Lactate; Acetyl phosphate; (R)-Lactate; Acetoacetyl-CoA; (S)-Lactaldehyde; Ethanol; Methylglyoxal; (R)-Lactaldehyde; (R)-2-Hydroxybutane-1,2,4-tricarboxylate; (R)-2-Ethylmalate; alpha-Isopropylmalate; Acetylenedicarboxylate; (R)-S-Lactoylglutathione; 2-Hydroxyethylenedicarboxylate; 2-(alpha-Hydroxyethyl)thiamine diphosphate; Acetyl adenylate; 2-Propylmalate; Enzyme N6-(lipoyl)lysine; Enzyme N6-(dihydrolipoyl)lysine; [Dihydrolipoyllysine-residue acetyltransferase] S-acetyldihydrolipoyllysine

[Modules complete in this genome]
- Phosphate acetyltransferase-acetate kinase pathway, acetyl-CoA => acetate (M00579)
- Pyruvate oxidation, pyruvate => acetyl-CoA (M00307)

[Related pathways]
- Glycolysis / Gluconeogenesis; Citrate cycle (TCA cycle); Fatty acid biosynthesis; Alanine, aspartate and glutamate metabolism; Glycine, serine and threonine metabolism; Valine, leucine and isoleucine biosynthesis; Lysine biosynthesis; Glyoxylate and dicarboxylate metabolism; Propanoate metabolism; Butanoate metabolism; Nicotinate and nicotinamide metabolism
